One subsystem of Minicystis-rosea (paromita98/RECONSTRUCTION-OF-GENOME-SCALE-METABOLIC-MODEL), a genome-scale metabolic model of Minicystis rosea: 7 reactions.

1. glycerol-3-phosphate dehydrogenase (menaquinone 7), EC 1.1.5.3
   Glycerol-3-phosphate + Menaquinone 7 -> Glycerone-phosphate + mql7  (cytosol)

2. sn-glycerol 3-phosphate:ubiquinone-8 oxidoreductase, EC 1.1.5.3
   Glycerol-3-phosphate + Ubiquinone-8 -> Glycerone-phosphate + Ubiquinol-8  (cytosol)

3. glycerol-3-phosphate dehydrogenase (menaquinone-8), EC 1.1.5.3
   Glycerol-3-phosphate + Menaquinone 8 -> Glycerone-phosphate + Menaquinol 8  (cytosol)

4. anaerobic glycerol-3-phosphate dehydrogenase, EC 1.1.5.3
   Glycerol-3-phosphate + 2-Demethylmenaquinone 8 -> Glycerone-phosphate + 2-Demethylmenaquinol 8  (cytosol)

5. glycerol-3-phosphate dehydrogenase (methylmenaquinone 7), EC 1.1.5.3
   Glycerol-3-phosphate + methylmenaquinone 7 -> Glycerone-phosphate + methymenaquinol 7  (cytosol)

6. sn-glycerol 3-phosphate:ubiquinone oxidoreductase, EC 1.1.5.3
   Glycerol-3-phosphate + Q -> Glycerone-phosphate + QH2  (cytosol)

7. sn-glycerol 3-phosphate:quinone oxidoreductase, EC 1.1.5.3
   Glycerol-3-phosphate + Chinone -> Glycerone-phosphate + Quinol  (cytosol)

Subsystem: nitrate reduction IX (dissimilatory)